A KEGG organism pathway
Organism: Gluconobacter sphaericus (Prokaryotes > Bacteria > Alphaproteobacteria > Gluconobacter)
Projected from a reference pathway through KEGG orthologs, so not all of it need apply to this organism.

Reactions:
Phenylpyruvate <=> L-Phenylalanine. L-Phenylalanine + 2-Oxoglutarate <=> Phenylpyruvate + L-Glutamate (R00694, EC 2.6.1.1, 2.6.1.9). Catalysed by aspartate aminotransferase: IGS75_01135, IGS75_01140, IGS75_07630; histidinol-phosphate aminotransferase: IGS75_06545, IGS75_09900, IGS75_12745.
D-Phenylalanine => Phenylpyruvate. D-Phenylalanine + H2O + Quinone <=> Phenylpyruvate + Ammonia + Hydroquinone (R01374, EC 1.4.5.1). Catalysed by D-amino-acid dehydrogenase: IGS75_03825.
Phenylacetaldehyde <=> Phenylacetic acid. Phenylacetaldehyde + NAD+ + H2O <=> Phenylacetic acid + NADH + H+ (R02536, EC 1.2.1.39). Catalysed by phenylacetaldehyde dehydrogenase: IGS75_08890.
L-Phenylalanine => Phenethylamine. L-Phenylalanine <=> Phenethylamine + CO2 (R00699, EC 4.1.1.28). Catalysed by aromatic-L-amino-acid/L-tryptophan decarboxylase: IGS75_00270.

Compounds on the reference map, across all species:
Pyruvate; Acetyl-CoA; Succinate; L-Phenylalanine; L-Tyrosine; Acetaldehyde; Succinyl-CoA; Fumarate; Phenylpyruvate; trans-Cinnamate; Benzoyl-CoA; Phenylacetyl-CoA; 2-Hydroxy-2,4-pentadienoate; Phenylacetaldehyde; 4-Hydroxyphenylacetate; 3-(2-Hydroxyphenyl)propanoate; trans-2-Hydroxycinnamate; alpha-Oxo-benzeneacetic acid; 3-Oxoadipyl-CoA; D-Phenylalanine; 2-Phenylacetamide; 2-Hydroxy-3-phenylpropenoate; N-Acetyl-L-phenylalanine; 4-Hydroxy-2-oxopentanoate; 3-(2,3-Dihydroxyphenyl)propanoate; Phenylacetylglutamine; 2-Hydroxy-6-oxonona-2,4-diene-1,9-dioate; Phenethylamine; 3-Hydroxyphenylacetate; Phenylacetylglycine; Phenyllactate; Phenylpropanoate; 2-Hydroxyphenylacetate; Phenylethyl alcohol; 2,6-Dihydroxyphenylacetate; Phenylacetic acid; 3-(3-Hydroxyphenyl)propanoic acid; cis-3-(Carboxy-ethyl)-3,5-cyclo-hexadiene-1,2-diol; trans-3-Hydroxycinnamate; cis-3-(3-Carboxyethenyl)-3,5-cyclohexadiene-1,2-diol; trans-2,3-Dihydroxycinnamate; 2-Hydroxy-6-ketononatrienedioate; 5-Carboxy-2-pentenoyl-CoA; (3S)-3-Hydroxyadipyl-CoA; Phenylglyoxylyl-CoA; 3-Oxo-5,6-dehydrosuberyl-CoA; 3-Oxo-5,6-dehydrosuberyl-CoA semialdehyde; 2-Oxepin-2(3H)-ylideneacetyl-CoA; 2-(1,2-Epoxy-1,2-dihydrophenyl)acetyl-CoA

Name of this pathway: Phenylalanine metabolism - Gluconobacter sphaericus
KEGG pathway gsp00360
Class: Metabolism > Amino acid metabolism

Related pathways:
Glycolysis / Gluconeogenesis; Citrate cycle (TCA cycle); Tyrosine metabolism; Phenylalanine, tyrosine and tryptophan biosynthesis; Styrene degradation
